L-lysine biosynthesis via DAP pathway in Hominimerdicola alba SY3

Class: Amino-acid biosynthesis. Proteins placed by automatic annotation (unreviewed entries).

Sub-pathway: (S)-tetrahydrodipicolinate from L-aspartate
Step 1 of 4: aspartate kinase (EC 2.7.2.4). Genes: RASY3_16590 (A0A011WLK9)
  L-aspartate + ATP = 4-phospho-L-aspartate + ADP [RHEA:23776]
Step 3 of 4: 4-hydroxy-tetrahydrodipicolinate synthase (EC 4.3.3.7). Genes: dapA (RASY3_17830, A0A011UC10)
  L-aspartate 4-semialdehyde + pyruvate = (2S,4S)-4-hydroxy-2,3,4,5-tetrahydrodipicolinate + H2O + H(+) [RHEA:34171]
Step 4 of 4: 4-hydroxy-tetrahydrodipicolinate reductase (EC 1.17.1.8). Genes: dapB (RASY3_17825, A0A011VU58)
  (S)-2,3,4,5-tetrahydrodipicolinate + NAD(+) + H2O = (2S,4S)-4-hydroxy-2,3,4,5-tetrahydrodipicolinate + NADH + H(+) [RHEA:35323]
  (S)-2,3,4,5-tetrahydrodipicolinate + NADP(+) + H2O = (2S,4S)-4-hydroxy-2,3,4,5-tetrahydrodipicolinate + NADPH + H(+) [RHEA:35331]

Sub-pathway: DL-2,6-diaminopimelate from (S)-tetrahydrodipicolinate
Step 1 of 1: diaminopimelate dehydrogenase (EC 1.4.1.16). Genes: RASY3_08390 (A0A011WMJ4)
  meso-2,6-diaminopimelate + NADP(+) + H2O = (S)-2-amino-6-oxoheptanedioate + NH4(+) + NADPH + H(+) [RHEA:13561]

Sub-pathway: LL-2,6-diaminopimelate from (S)-tetrahydrodipicolinate (aminotransferase route)
Step 1 of 1: LL-diaminopimelate aminotransferase (EC 2.6.1.83). Genes: dapL (RASY3_13035, A0A011UWG5)
  (2S,6S)-2,6-diaminopimelate + 2-oxoglutarate = (S)-2,3,4,5-tetrahydrodipicolinate + L-glutamate + H2O + H(+) [RHEA:23988]
